Organism: Cetobacterium somerae ATCC BAA-474
Category: Metabolite Pathway / Metabolic
Propagated by homology from SMP0002038

Reactions among these elements:
1. D-Ribose 5-phosphate => Ribose 1-phosphate; enzyme:  phosphopentomutase
2. Cytidine + Hydrogen Ion + Water => Uridine + Ammonium; enzyme: cytidine deaminase
3. Uridine + Phosphate => Uracil + Ribose 1-phosphate; enzyme: uridine phosphorylase

Proteins:
5'-nucleotidase; uridine phosphorylase; Phosphopentomutase; Cytidine deaminase

Genes in the diagram:
HMPREF0202_00304, HMPREF0202_02250, HMPREF0202_02142, deoB, HMPREF0202_02141

Compounds and other labels in the diagram:
3'-UMP; Ammonium; Cytidine; D-Ribose 5-phosphate; Hydrogen Ion; Magnesium; Phosphate; phosphopentomutase; Protein; Ribose 1-phosphate; Uracil; Uridine; Uridine 2',3'-cyclic phosphate ; Water

Description:
Cytidine and uridine are transported through their corresponding nucleoside hydrogen symporters. Once cytidine is incorporated into the cytosol, it is deaminated through a reaction with water and a hydrogen ion through a cytidine deaminase resulting in the release of ammonium and uridine. Uridine is then lyased by a phosphate through a uridine phosphorylase resulting in the release of a uracil and an alpha-D-ribose-1-phosphate. This compound is then transformed into an isomer D-ribose 5-phosphate through an alpha-D-ribose 1,5-phosphomutase. This compound is then incorporated into the pentose phosphate pathway.

Pathway: Pyrimidine Ribonucleosides Degradation (SMP0501610)